Protein modification > glycosylation > N-linked glycosylation > DPMS dolichol-phosphate-mannose synthase complex > catalytic component DPMS1
Davidia involucrata, MapMan bin assignment (PLAZA 5.0)

Identifier: 18.1.1.2.1
Parent bin: Protein modification > glycosylation > N-linked glycosylation > DPMS dolichol-phosphate-mannose synthase complex

Genes assigned to this bin (2):
- Dinv05531
- Dinv31945
